alkaptonuria pathway
Ictidomys tridecemlineatus, Rat Genome Database Pathway Ontology annotations

An autosomal recessive condition resulting from alterations in the metabolism of phenylalanine and tyrosine.

Identifier: PW:0002277
Synonyms: alkaptonuria disease pathway
Parent terms: is a inborn error of amino acid metabolism pathway
Evidence codes: ISO sequence orthology

Genes annotated directly: ISO from SMPDB (17):
- Mif (macrophage migration inhibitory factor)
- Tat (tyrosine aminotransferase)
- Maoa (monoamine oxidase A)
- Ddc (dopa decarboxylase)
- Dct (dopachrome tautomerase)
- Fah (fumarylacetoacetate hydrolase)
- Aoc1 (amine oxidase copper containing 1)
- LOC101970529 (aldehyde dehydrogenase, dimeric NADP-preferring)
- Comt (catechol-O-methyltransferase)
- Haao (3-hydroxyanthranilate 3,4-dioxygenase)
- Tyr (tyrosinase)
- Dbh (dopamine beta-hydroxylase)
- Hgd (homogentisate 1,2-dioxygenase)
- Hpd (4-hydroxyphenylpyruvate dioxygenase)
- Got1 (glutamic-oxaloacetic transaminase 1)
- Pnmt (phenylethanolamine N-methyltransferase)
- Gstz1 (glutathione S-transferase zeta 1)
